Organism: Homo sapiens

Components:
- CST5 (Cystatin-D, UniProt P28325)
- AKNAD1 (Protein AKNAD1, UniProt Q5T1N1)

hu.MAP: huMAP3_09910.1
Evidence: machine learning method evidence used in automatic assertion (ECO:0008004)

Complex: Predicted complex AKNAD1-CST5
Complex Portal accession: CPX-13802